Organism: Durio zibethinus
Source: MapMan bin assignment (PLAZA 5.0)

Genes assigned to this bin (4):
Duzib187G0035, Duzib147G0227, Duzib248G0538, Duzib052G1130

MapMan bin: Cellular respiration > tricarboxylic acid cycle > isocitrate dehydrogenase heterodimer > regulatory component
Identifier: 2.3.3.2
Parent bin: Cellular respiration > tricarboxylic acid cycle > isocitrate dehydrogenase heterodimer
